# RNA biosynthesis > transcriptional activation > OFP transcription factor

Organism: Arabidopsis thaliana
Source: MapMan bin assignment (Mercator4 X4, Ensembl Plants 39)

Genes assigned to this bin (18):
OFP6, OFP18, OFP13, OFP8, OFP10, OFP1, OFP7, OFP4, OFP15, AT4G04025, OFP14, OFP16, OFP12, OFP5, OFP11, AT2G36026, OFP3, OFP2

Identifier: 15.7.39
Parent bin: RNA biosynthesis > transcriptional activation
